Protein homeostasis > ubiquitin-proteasome system > ubiquitin-fold protein conjugation > ubiquitin conjugation (ubiquitylation) > ubiquitin-ligase E3 activities > RING-domain E3 ligase activities > RING-HC-class E3 ligase
Erigeron canadensis, MapMan bin assignment (PLAZA 5.0)

Identifier: 19.2.2.1.4.3.2
Parent bin: Protein homeostasis > ubiquitin-proteasome system > ubiquitin-fold protein conjugation > ubiquitin conjugation (ubiquitylation) > ubiquitin-ligase E3 activities > RING-domain E3 ligase activities

Genes assigned to this bin (44):
ECA246G2544, ECA234G4451, ECA236G1684, ECA240G2110, ECA246G4426, ECA233G3225, ECA234G4098, ECA240G4098, ECA238G2192, ECA234G3025, ECA246G5300, ECA234G1826, ECA236G1502, ECA238G3600, ECA246G4988, ECA236G3685, ECA248G1286, ECA248G1566, ECA233G4735, ECA246G3363, ECA232G0637, ECA240G1563, ECA247G1268, ECA247G0403, ECA248G0207,
ECA234G0503, ECA234G3430, ECA234G2180, ECA238G3176, ECA234G1393, ECA232G1491, ECA233G3012, ECA247G2569, ECA248G1567, ECA247G1548, ECA236G2819, ECA232G1545, ECA247G2896, ECA236G0198, ECA247G1424, ECA240G3136, ECA234G4612, ECA246G1145, ECA234G3014
